RNA processing > RNA surveillance > exosome complex > EXO9 core complex > component RRP41
Chlamydomonas reinhardtii, MapMan bin assignment (PLAZA 5.0)

Identifier: 16.4.1.1.2
Parent bin: RNA processing > RNA surveillance > exosome complex > EXO9 core complex

Genes assigned to this bin (1):
- CHLRE_06g284500v5 (uncharacterized protein)
